# Nutrient uptake > metal homeostasis > iron > regulation > bHLH-IVa-class iron homeostasis regulator

Organism: Coffea canephora
Source: MapMan bin assignment (PLAZA 5.0)

Genes assigned to this bin (11):
Cc10_g08770, Cc02_g20420, Cc02_g34020, Cc02_g34070, Cc02_g34090, Cc10_g08760, Cc07_g15720, Cc00_g24080, Cc02_g34100, Cc02_g34000, Cc02_g34040

Identifier: 25.4.2.1.7
Parent bin: Nutrient uptake > metal homeostasis > iron > regulation
